Organism: Marmota monax. Proteins placed by automatic annotation (unreviewed entries).

Member: phosphatidylinositol-4,5-bisphosphate 3-kinase (EC 2.7.1.153). Genes: MONAX_5E035353 (A0A5E4AM16), MONAX_5E012640 (A0A5E4C9N6), MONAX_5E009749 (A0A5E4CG33), MONAX_5E033059 (A0A5E4CMU4), MONAX_5E019963 (A0A5E4D6X2)
  a 1,2-diacyl-sn-glycero-3-phospho-(1D-myo-inositol-4,5-bisphosphate) + ATP = a 1,2-diacyl-sn-glycero-3-phospho-(1D-myo-inositol-3,4,5-trisphosphate) + ADP + H(+) [RHEA:21292]
Member: phosphatidylinositol-4,5-bisphosphate 3-kinase (EC 2.7.1.153); non-specific serine/threonine protein kinase (EC 2.7.11.1); phosphatidylinositol 3-kinase (EC 2.7.1.137); phosphatidylinositol-4-phosphate 3-kinase (EC 2.7.1.154). Genes: MONAX_5E007627 (A0A5E4C001)
  a 1,2-diacyl-sn-glycero-3-phospho-(1D-myo-inositol-4,5-bisphosphate) + ATP = a 1,2-diacyl-sn-glycero-3-phospho-(1D-myo-inositol-3,4,5-trisphosphate) + ADP + H(+) [RHEA:21292]
  L-seryl-[protein] + ATP = O-phospho-L-seryl-[protein] + ADP + H(+) [RHEA:17989]
  a 1,2-diacyl-sn-glycero-3-phospho-(1D-myo-inositol) + ATP = a 1,2-diacyl-sn-glycero-3-phospho-(1D-myo-inositol-3-phosphate) + ADP + H(+) [RHEA:12709]
  a 1,2-diacyl-sn-glycero-3-phospho-(1D-myo-inositol 4-phosphate) + ATP = a 1,2-diacyl-sn-glycero-3-phospho-(1D-myo-inositol-3,4-bisphosphate) + ADP + H(+) [RHEA:18373]

Pathway: phosphatidylinositol phosphate biosynthesis (phospholipid metabolism) in Marmota monax.
